Oxidative Phosphorylation in Kangiella sediminilitoris KCTC 23892
Subsystem of EMBL GEMs Kangiella sediminilitoris KCTC 23892, a genome-scale metabolic model of Kangiella sediminilitoris KCTC 23892. It holds 10 reactions and 30 genes.
The model file names no subsystems; reactions are grouped by the subsystem or pathway that their identifiers have in BiGG, VMH, KEGG or MetaCyc, so a group may be only a fragment of its pathway.

- ADP [cytosol] + Phosphate [cytosol] + 4 H+ [periplasm] → ATP [cytosol] + 3 H+ [cytosol] + H2O [cytosol]. ATP synthase (four protons for one ATP) (periplasm) (EC 3.6.3.14), encoded by WP_068994163.1 and WP_068994167.1 and WP_068994170.1 and WP_068994172.1 and WP_068994175.1 and WP_068994177.1 and WP_068994180.1 and WP_068994182.1.
- 2 H+ [cytosol] + 0.5 O2 [cytosol] + Ubiquinol-8 [cytosol] → H2O [cytosol] + Ubiquinone-8 [cytosol] + 2 H+ [periplasm]. Cytochrome oxidase bd (ubiquinol-8: 2 protons) (periplasm), encoded by WP_068990014.1 and WP_083217859.1.
- H+ + Menaquinone 8 + NADH → Menaquinol 8 + NAD+ in the cytosol. NADH dehydrogenase (menaquinone-8 & 0 protons), encoded by WP_068991664.1.
- H+ + Menaquinone 8 + NADPH → Menaquinol 8 + NADP+ in the cytosol. NADPH Quinone Reductase (Menaquinone-8), encoded by WP_068991664.1.
- FADH2 + Ubiquinone-8 → FAD + Ubiquinol-8 in the cytosol. Succinate dehyrdogenase, encoded by WP_068990485.1 and WP_068990491.1 and WP_068990494.1 and WP_083217789.1.
- Ubiquinone-8 + Succinate → Fumarate + Ubiquinol-8 in the cytosol. Succinate dehydrogenase (irreversible), encoded by WP_068990485.1 and WP_068990491.1 and WP_068990494.1 and WP_083217789.1.
- H+ + NADPH + Oxidized thioredoxin → NADP+ + Reduced thioredoxin in the cytosol. Thioredoxin reductase (NADPH) (EC 1.8.1.9), encoded by WP_068988733.1 or WP_068991290.1 or WP_068994120.1 or (WP_068991290.1 and WP_068994091.1) or (WP_068991290.1 and WP_068994120.1).
- 2-Demethylmenaquinol 8 [cytosol] + 2 H+ [periplasm] + Thiosulfate [periplasm] → 2-Demethylmenaquinone 8 [cytosol] + 2 H+ [cytosol] + Hydrogen sulfide [periplasm] + Sulfite [periplasm]. Thiosulfate Dehydrogenase Demethylmenaquinol 8  periplasm, no gene assigned.
- 0.5 O2 + 2 Ferrocytochrome c C42H53FeN8O6S2 → H2O + 2 Ferricytochrome c in the cytosol. CYO1b, encoded by (WP_068993064.1 and WP_068993067.1 and WP_068993070.1 and WP_068993076.1) or (WP_068993665.1 and WP_068993667.1 and WP_068993670.1 and WP_068993674.1).
- 2 H+ [cytosol] + Ubiquinol-8 [cytosol] + 2 Ferricytochrome c [cytosol] → Ubiquinone-8 [cytosol] + 2 H+ [periplasm] + 2 Ferrocytochrome c C42H53FeN8O6S2 [cytosol]. CYO1 KT, encoded by WP_068992745.1 and WP_068992748.1 and WP_068992751.1.